Organism: Setaria viridis
Source: MapMan bin assignment (PLAZA 5.0)

Subgroup 1 (2):
- LOC117847296 (probable serine/threonine protein kinase IRE)
- LOC117840388 (probable serine/threonine protein kinase IREH1)

Subgroup 2 (1):
- LOC117857682 (3-phosphoinositide-dependent protein kinase 2)

Subgroup 3 (2):
- LOC117838485 (serine/threonine-protein kinase AtPK2/AtPK19)
- LOC117843212 (serine/threonine-protein kinase AtPK2/AtPK19)

Subgroup 4 (5):
- LOC117847547 (uncharacterized LOC117847547)
- LOC117857662 (uncharacterized LOC117857662)
- LOC117839140 (uncharacterized LOC117839140)
- LOC117850100 (uncharacterized LOC117850100)
- LOC117849460 (uncharacterized LOC117849460)

Subgroup 5 (18):
LOC117860304, LOC117854543, Sevir.6G200200, LOC117852227, LOC117836237, LOC117865616, LOC117840969, LOC117863612, LOC117862867, LOC117864192, LOC117843317, LOC117843582, LOC117849526, LOC117864242, LOC117867016, LOC117863156, LOC117843885, LOC117848255

MapMan bin: Protein modification > phosphorylation > AGC protein kinase superfamily
Identifier: 18.4.6
Parent bin: Protein modification > phosphorylation
Child terms with annotated genes: Protein modification > phosphorylation > AGC protein kinase superfamily > protein kinase (MAST) (2); Protein modification > phosphorylation > AGC protein kinase superfamily > protein kinase (PDK) (1); Protein modification > phosphorylation > AGC protein kinase superfamily > protein kinase (AGC-VI/PKA) (2); Protein modification > phosphorylation > AGC protein kinase superfamily > protein kinase (AGC-VII/NDR) (5); Protein modification > phosphorylation > AGC protein kinase superfamily > protein kinase (AGC-VIII) (18)
